fatty acid elongation -- saturated

Organism: Nelumbo nucifera
Source: SacredlotusCyc enzyme list, placed on PMN pathways by enzyme name (computationally predicted pathway/genome database)

Identifier: FASYN-ELONG-PWY
Pathway class: Fatty Acid Biosynthesis
Linked pathways: an acetoacetyl-[acp] -> fatty acid biosynthesis initiation I
Evidence in the reference record: experimental

Summary (from the reference record of this pathway):
The existence of this pathway in Arabidopsis is supported by literature evidence. The computational assignments of enzymes and genes to the pathway remain to be validated. Condensing enzymes, KAS I and KAS II are responsible for the elongation steps from C4 to C16, and from C16 to C18, respectively.

Reaction steps:
1. a 2,3,4-saturated fatty acyl-[acp] + a malonyl-[acp] + H+ => a 3-oxoacyl-[acyl-carrier protein] + CO2 + a soluble [acyl-carrier protein] (EC 2.3.1.179, 2.3.1.41; 3-OXOACYL-ACP-SYNTH-RXN)
   no enzyme is linked to this step in the database
2. a 3-oxoacyl-[acyl-carrier protein] + NADPH + H+ => a (3R)-3-hydroxyacyl-[acyl-carrier protein] + NADP+ (EC 1.1.1.100; 3-OXOACYL-ACP-REDUCT-RXN)
   enzyme: 3-oxoacyl-[ACP] reductase, encoded by LOC104610175, LOC104592953, LOC104603520, LOC104591645, LOC104597543, LOC104609121
3. a (3R)-3-hydroxyacyl-[acyl-carrier protein] => a trans-2-enoyl-[acyl-carrier protein] + H2O (EC 4.2.1.59; 3-HYDROXYDECANOYL-ACP-DEHYDR-RXN)
   enzyme: 3-hydroxyacyl-[acp] dehydratase, encoded by LOC104600100, LOC104605933
4. a trans-2-enoyl-[acyl-carrier protein] + NADH + H+ => a 2,3,4-saturated fatty acyl-[acp] + NAD+ (EC 1.3.1.9; ENOYL-ACP-REDUCT-NADH-RXN)
   enzyme: 2,3,4-saturated fatty acyl-[acp]:NAD+ oxidoreductase, encoded by LOC104611242, LOC104603532, LOC104604642
5. NADPH + a trans-2-enoyl-[acyl-carrier protein] + H+ => a 2,3,4-saturated fatty acyl-[acp] + NADP+ (EC 1.3.1.10, 1.3.1.104, 1.3.1.39; ENOYL-ACP-REDUCT-NADPH-RXN)
   enzyme: 2,3,4-saturated fatty acyl-[acp] dehydrogenase, encoded by LOC104593129, LOC104594723
   follows step 3

Genes (13): LOC104610175, LOC104592953, LOC104603520, LOC104591645, LOC104597543, LOC104609121, LOC104600100, LOC104605933, LOC104611242, LOC104603532, LOC104604642, LOC104593129, LOC104594723
